One subsystem of EMBL GEMs Bacillus okuhidensis DSM 13666, a genome-scale metabolic model of Bacillus okuhidensis DSM 13666: 3 reactions and 2 genes.
The model file names no subsystems; reactions are grouped by the subsystem or pathway that their identifiers have in BiGG, VMH, KEGG or MetaCyc, so a group may be only a fragment of its pathway.

- ATP + 2 H+ + 2-Dehydro-D-gluconate → ADP + 6-Phospho-2-dehydro-D-gluconate in the cytosol. Dehydrogluconokinase (EC 2.7.1.13), encoded by FED51_RS19045.
- NADPH + 6-Phospho-2-dehydro-D-gluconate ⇌ 6-Phospho-D-gluconate + 2 H+ + NADP+ in the cytosol. Phosphogluconate 2 dehydrogenase (EC 1.1.1.43), encoded by FED51_RS16815.
- FAD [cytosol] + D-Gluconate [periplasm] ⇌ FADH2 [cytosol] + 2-Dehydro-D-gluconate [periplasm]. GADktpp (EC 1.1.99.3), no gene assigned.

Genes: FED51_RS19045, FED51_RS16815

Subsystem: Glycolysis